Porphyrin metabolism - Marinobacter alkaliphilus
KEGG pathway mall00860
Organism: Marinobacter alkaliphilus (Prokaryotes > Bacteria > other Gammaproteobacteria > Marinobacter)
Derived from the reference map by orthology, which does not show that the pathway is active here.
Class: Metabolism > Metabolism of cofactors and vitamins

[Heme biosynthesis, plants and bacteria, glutamate => heme (module M00121, complete in this genome)]
Step 1: L-Glutamate => L-Glutamyl-tRNA(Glu). tRNA(Glu) + L-Glutamate + ATP <=> L-Glutamyl-tRNA(Glu) + Diphosphate + AMP (R05578, EC 6.1.1.17). Catalysed by glutamyl-tRNA synthetase: gltX (PBN92_07915).
Step 2: L-Glutamyl-tRNA(Glu) => (S)-4-Amino-5-oxopentanoate. L-Glutamyl-tRNA(Glu) + NADPH + H+ <=> (S)-4-Amino-5-oxopentanoate + tRNA(Glu) + NADP+ (R04109, EC 1.2.1.70). Catalysed by glutamyl-tRNA reductase: hemA (PBN92_04545).
Step 3: (S)-4-Amino-5-oxopentanoate => 5-Aminolevulinate. 5-Aminolevulinate <=> (S)-4-Amino-5-oxopentanoate (R02272, EC 5.4.3.8). Catalysed by glutamate-1-semialdehyde 2,1-aminomutase: hemL (PBN92_02890).
Step 4: 5-Aminolevulinate => Porphobilinogen. 2 5-Aminolevulinate <=> Porphobilinogen + 2 H2O (R00036, EC 4.2.1.24). Catalysed by porphobilinogen synthase: hemB (PBN92_18115).
Step 5: Porphobilinogen => Hydroxymethylbilane. 4 Porphobilinogen + H2O <=> Hydroxymethylbilane + 4 Ammonia (R00084, EC 2.5.1.61). Catalysed by hydroxymethylbilane synthase: hemC (PBN92_02340).
Step 6: Hydroxymethylbilane => Uroporphyrinogen III. Hydroxymethylbilane <=> Uroporphyrinogen III + H2O (R03165, EC 4.2.1.75). Catalysed by uroporphyrinogen-III synthase: PBN92_02335.
Step 7: Uroporphyrinogen III => Coproporphyrinogen III. Uroporphyrinogen III <=> Coproporphyrinogen III + 4 CO2 (R03197, EC 4.1.1.37). Catalysed by uroporphyrinogen decarboxylase: hemE (PBN92_03720).
Step 8: Coproporphyrinogen III => Protoporphyrinogen IX. Coproporphyrinogen III + Oxygen <=> Protoporphyrinogen IX + 2 CO2 + 2 H2O (R03220, EC 1.3.3.3). Catalysed by coproporphyrinogen III oxidase: hemF (PBN92_00180). Alternatively: Coproporphyrinogen III + 2 S-Adenosyl-L-methionine <=> Protoporphyrinogen IX + 2 CO2 + 2 L-Methionine + 2 5'-Deoxyadenosine (R06895, EC 1.3.98.3). Catalysed by oxygen-independent coproporphyrinogen III oxidase: hemN (PBN92_15700).
Step 9: Protoporphyrinogen IX => Protoporphyrin. Protoporphyrinogen IX + 3 Acceptor <=> Protoporphyrin + 3 Reduced acceptor (R12605, EC 1.3.99.-). Catalysed by protoporphyrinogen IX oxidase: hemJ (PBN92_02905).
Step 10: Protoporphyrin => Heme. Protoporphyrin + Fe2+ <=> Heme + 2 H+ (R00310, EC 4.98.1.1). Catalysed by protoporphyrin/coproporphyrin ferrochelatase: hemH (PBN92_09820).

[Cobalamin biosynthesis, cobyrinate a,c-diamide => cobalamin (module M00122, complete in this genome)]
Step 1: Cob(II)yrinate a,c diamide => Adenosyl cobyrinate a,c diamide. 2 ATP + 2 Cob(II)yrinate a,c diamide + [Reduced NADPH---hemoprotein reductase] <=> 2 Triphosphate + 2 Adenosyl cobyrinate a,c diamide + [Oxidized NADPH---hemoprotein reductase] (R12184, EC 2.5.1.17). Catalysed by cob(I)alamin adenosyltransferase: PBN92_11850; cob(I)alamin adenosyltransferase: cobO (PBN92_01120).
Step 2: Adenosyl cobyrinate a,c diamide => Adenosyl cobyrinate hexaamide. Adenosyl cobyrinate a,c diamide + 4 L-Glutamine + 4 ATP + 4 H2O <=> Adenosyl cobyrinate hexaamide + 4 L-Glutamate + 4 Orthophosphate + 4 ADP (R05225, EC 6.3.5.10). Catalysed by adenosylcobyric acid synthase: PBN92_01125.
Step 3: Adenosyl cobyrinate hexaamide => Adenosyl cobinamide. ATP + Adenosyl cobyrinate hexaamide + (R)-1-Aminopropan-2-ol <=> ADP + Orthophosphate + Adenosyl cobinamide (R07302, EC 6.3.1.10). Catalysed by cobalamin biosynthesis protein CobC: cobD (PBN92_01090); adenosylcobinamide-phosphate synthase: cbiB (PBN92_01085).
Step 4: Adenosyl cobinamide => Adenosyl cobinamide phosphate. Adenosyl cobinamide + ATP <=> Adenosyl cobinamide phosphate + ADP (R05221, EC 2.7.1.156). Catalysed by adenosylcobinamide kinase / adenosylcobinamide-phosphate guanylyltransferase: cobU (PBN92_01070). Alternatively: Adenosyl cobinamide + GTP <=> Adenosyl cobinamide phosphate + GDP (R06558, EC 2.7.1.156). Catalysed by adenosylcobinamide kinase / adenosylcobinamide-phosphate guanylyltransferase: cobU.
Alternative to steps 3-4: Adenosyl cobyrinate hexaamide => Adenosyl cobinamide phosphate. Adenosyl cobyrinate hexaamide + D-1-Aminopropan-2-ol O-phosphate + ATP <=> Adenosyl cobinamide phosphate + ADP + Orthophosphate (R06529, EC 6.3.1.10). Catalysed by cobalamin biosynthesis protein CobC: cobD; adenosylcobinamide-phosphate synthase: cbiB.
Step 5: Adenosyl cobinamide phosphate => Adenosine-GDP-cobinamide. Adenosyl cobinamide phosphate + GTP <=> Adenosine-GDP-cobinamide + Diphosphate (R05222, EC 2.7.7.62). Catalysed by adenosylcobinamide kinase / adenosylcobinamide-phosphate guanylyltransferase: cobU.
Step 6: New starting compound: Dimethylbenzimidazole => N1-(5-Phospho-alpha-D-ribosyl)-5,6-dimethylbenzimidazole. Nicotinate D-ribonucleotide + Dimethylbenzimidazole <=> Nicotinate + N1-(5-Phospho-alpha-D-ribosyl)-5,6-dimethylbenzimidazole + H+ (R04148, EC 2.4.2.21). Catalysed by nicotinate-nucleotide--dimethylbenzimidazole phosphoribosyltransferase: cobT (PBN92_01080).
Step 7: N1-(5-Phospho-alpha-D-ribosyl)-5,6-dimethylbenzimidazole => alpha-Ribazole. N1-(5-Phospho-alpha-D-ribosyl)-5,6-dimethylbenzimidazole + H2O <=> alpha-Ribazole + Orthophosphate (R04594, EC 3.1.3.73). Catalysed by alpha-ribazole phosphatase: PBN92_01075.
Step 8: Adenosine-GDP-cobinamide + alpha-Ribazole => Cobamide coenzyme. Cobamide coenzyme + GMP <=> Adenosine-GDP-cobinamide + alpha-Ribazole (R05223, EC 2.7.8.26). Catalysed by adenosylcobinamide-GDP ribazoletransferase: cobS (PBN92_01140).

[Further reactions]
Uroporphyrinogen III => Precorrin 2. 2 S-Adenosyl-L-methionine + Uroporphyrinogen III <=> 2 S-Adenosyl-L-homocysteine + Precorrin 2 (R03194, EC 2.1.1.107). Catalysed by uroporphyrin-III C-methyltransferase: cobA (PBN92_09655); uroporphyrin-III C-methyltransferase: PBN92_02330.
Sirohydrochlorin => Cobalt-sirohydrochlorin. Sirohydrochlorin + Cobalt ion <=> Cobalt-sirohydrochlorin + 2 H+ (R05807, EC 4.99.1.3). Catalysed by sirohydrochlorin cobaltochelatase: PBN92_10925.
Cobyrinate => Cob(II)yrinate a,c diamide. Cobyrinate + 2 L-Glutamine + 2 ATP + 2 H2O <=> Cob(II)yrinate a,c diamide + 2 L-Glutamate + 2 ADP + 2 Orthophosphate (R05815, EC 6.3.5.11). Catalysed by cobyrinic acid a,c-diamide synthase: PBN92_01115.
Hydrogenobyrinate => Hydrogenobyrinate a,c diamide. Hydrogenobyrinate + 2 L-Glutamine + 2 ATP + 2 H2O <=> Hydrogenobyrinate a,c diamide + 2 Orthophosphate + 2 L-Glutamate + 2 ADP (R05224, EC 6.3.5.9). Catalysed by cobyrinic acid a,c-diamide synthase: PBN92_01115.
Coproporphyrin III => Fe-coproporphyrin III. Fe-coproporphyrin III + 2 H+ <=> Coproporphyrin III + Fe2+ (R11329, EC 4.99.1.9). Catalysed by protoporphyrin/coproporphyrin ferrochelatase: hemH.
Siroheme => 12,18-Didecarboxysiroheme. Siroheme <=> 12,18-Didecarboxysiroheme + 2 CO2 (R12000, EC 4.1.1.111). Catalysed by siroheme decarboxylase: PBN92_16030, PBN92_16035, PBN92_16040, PBN92_16045.
Cob(I)yrinate a,c diamide => Adenosyl cobyrinate a,c diamide. Cob(I)yrinate a,c diamide + ATP <=> Adenosyl cobyrinate a,c diamide + Triphosphate (R05220, EC 2.5.1.17). Catalysed by cob(I)alamin adenosyltransferase: PBN92_11850; cob(I)alamin adenosyltransferase: cobO.
Uroporphyrinogen I => Coproporphyrinogen I. Uroporphyrinogen I <=> Coproporphyrinogen I + 4 CO2 (R04972, EC 4.1.1.37). Catalysed by uroporphyrinogen decarboxylase: hemE.
Fe2+ => Fe3+. Oxygen + 4 Fe2+ + 4 H+ <=> 4 Fe3+ + 2 H2O (R00078, EC 1.16.3.1). Catalysed by bacterioferritin: bfr (PBN92_02130).
Heme => Heme O. Heme + H2O + trans,trans-Farnesyl diphosphate <=> Heme O + Diphosphate (R07411, EC 2.5.1.141). Catalysed by heme o synthase: cyoE (PBN92_00335).
Heme O => Heme A. Heme O + H2O + 2 Acceptor <=> Heme A + 2 Reduced acceptor (R07412, EC 1.17.99.9). Catalysed by heme a synthase: PBN92_00330.
Dihydro-heme d1 => Heme d1. Dihydro-heme d1 + Acceptor <=> Heme d1 + Reduced acceptor (R12698). Catalysed by dihydro-heme d1 dehydrogenase: PBN92_16060.
Cob(I)alamin => Cobamide coenzyme. ATP + Cob(I)alamin <=> Triphosphate + Cobamide coenzyme (R01492, EC 2.5.1.154, 2.5.1.17). Catalysed by cob(I)alamin adenosyltransferase: PBN92_11850; ethanolamine utilization cobalamin adenosyltransferase: eutT (PBN92_10270); cob(I)alamin adenosyltransferase: cobO.
Cobinamide => Adenosyl cobinamide. ATP + Cobinamide <=> Triphosphate + Adenosyl cobinamide (R07268, EC 2.5.1.17). Catalysed by cob(I)alamin adenosyltransferase: PBN92_11850; cob(I)alamin adenosyltransferase: cobO.

[Modules complete in this genome]
Heme biosynthesis, plants and bacteria, glutamate => heme (M00121)
Cobalamin biosynthesis, cobyrinate a,c-diamide => cobalamin (M00122)
